Naphthalene degradation - Cupriavidus gilardii
KEGG pathway cgd00626
Organism: Cupriavidus gilardii (Prokaryotes > Bacteria > Betaproteobacteria > Cupriavidus)
Projected from a reference pathway through KEGG orthologs, so not all of it need apply to this organism.
Class: Metabolism > Xenobiotics biodegradation and metabolism

[Reactions]
  1-Hydroxymethylnaphthalene => 1-Naphthaldehyde. 1-Hydroxymethylnaphthalene + NAD+ <=> 1-Naphthaldehyde + NADH + H+ (R06917, EC 1.1.1.1). Catalysed by S-(hydroxymethyl)glutathione dehydrogenase / alcohol dehydrogenase: adhC (CR3_3508), adhC (CR3_4536).
  (2-Naphthyl)methanol => 2-Naphthaldehyde. (2-Naphthyl)methanol + NAD+ <=> 2-Naphthaldehyde + NADH + H+ (R06927, EC 1.1.1.1). Catalysed by S-(hydroxymethyl)glutathione dehydrogenase / alcohol dehydrogenase: adhC.
